One subsystem of EMBL GEMs Vibrio gazogenes ATCC 43942, a genome-scale metabolic model of Vibrio gazogenes ATCC 43942: 6 reactions and 3 genes.
The model file names no subsystems; reactions are grouped by the subsystem or pathway that their identifiers have in BiGG, VMH, KEGG or MetaCyc, so a group may be only a fragment of its pathway.

- H2O + Xylan (4 backbone units, 1 glcur side chain) <=> D-Glucuronate + Xylotetraose in the cytosol. Alpha-glucuronidase, de-branching xylan, no gene assigned.
- 3 H2O + Xylotetraose <=> 4 D-Xylose in the cytosol. Exo-xylosidase, encoded by WP_088134850.1 or WP_088134906.1.
- 2 H2O + Xylotriose <=> 3 D-Xylose in the cytosol. Exo-xylosidase, encoded by WP_088134850.1 or WP_088134906.1.
- H2O + Xylobiose <=> 2 D-Xylose in the cytosol. Exo-xylosidase, encoded by WP_088134850.1 or WP_088134906.1.
- H2O + Xylan (12 backbone units, 3 glcur side chain) => Xylan (4 backbone units, 1 glcur side chain) + Xylan (8 backbone units, 2 glcur side chain) in the extracellular space. Xylanase (endo-acting) (extracellular), encoded by WP_021019924.1.
- H2O + Xylan (8 backbone units, 2 glcur side chain) => 2 Xylan (4 backbone units, 1 glcur side chain) in the extracellular space. Xylanase (endo-acting) (extracellular), encoded by WP_021019924.1.

Genes: WP_021019924.1, WP_088134850.1, WP_088134906.1

Subsystem: Xylan Metabolism